Gut microbiome atlas model msp_0317: Taurine and hypotaurine metabolism
Organism: unclassified Clostridiales 5 (metagenomic species pangenome msp_0317)
3 reactions.
The model file names no subsystems; reactions are grouped by the subsystem or pathway that their identifiers have in BiGG, VMH, KEGG or MetaCyc, so a group may be only a fragment of its pathway.

reaction | equation | compartment | EC | gene rule | PMID
rxn00173: Acetyl-CoA:orthophosphate acetyltransferase | Phosphate + Acetyl-CoA + H+ ⇌ CoA + Acetylphosphate | cytosol | 2.3.1.8 | - | -
rxn00225: ATP:acetate phosphotransferase | ADP + Acetylphosphate → ATP + Acetate + H+ | cytosol | 2.7.2.1, 2.7.2.15 | - | -
rxn06025: (5-Glutamyl)-peptide:amino-acid 5-glutamyltransferase | H+ + Taurine + (5-L-Glutamyl)-peptide ⇌ 5-Glutamyl-taurine + Peptide | cytosol | 2.3.2.2 | - | -